Zdhhc15
Organism: Mus musculus (translated from human by orthology)
Identifier: Q8BGJ0
Protein name: Palmitoyltransferase ZDHHC15

Regulation collected from pathway and interaction resources:
E2f4 (Transcription factor E2F4) regulates transcription of Zdhhc15 [HTRIdb; PMID 17531812]